# Integrated stress response (ISR) signaling pathway - Gluconacetobacter diazotrophicus PA1 5 (Brazil)
KEGG pathway gdi04156
Organism: Gluconacetobacter diazotrophicus PA1 5 (Brazil) (Prokaryotes > Bacteria > Alphaproteobacteria > Gluconacetobacter)
Projected from a reference pathway through KEGG orthologs, so not all of it need apply to this organism.
Class: Cellular Processes > Cell growth and death

Genes:
- htpG (GDI2234): Chaperone protein htpG [K04079]
- tRNA-Met-1: tRNA-Met [K14230]
- tRNA-Met-2: tRNA-Met [K14230]
- tRNA-Met-3: tRNA-Met [K14230]
- tRNA-Met-4: tRNA-Met [K14230]
- tRNA-Met-5: tRNA-Met [K14230]
- tRNA-Met-6: tRNA-Met [K14230]
- dnaK (GDI1262): Chaperone protein dnaK [K04043]
- groL (GDI2049): 60 kDa chaperonin [K04077; EC 5.6.1.7]
- groL (GDI2647): 60 kDa chaperonin [K04077; EC 5.6.1.7]
